Organism: Rattus norvegicus (translated from human by orthology)
Evidence: text mining, prediction, high-throughput screens or automatic expansion of pathway diagrams; not curated as such by hand

Text-mined or predicted regulation:
1. Transcription factors without a cited paper, each regulates transcription of [this gene product]: A0A8I5ZMQ8, Ets1, Hnf4a, Mitf, Zfp263 [PAZAR, DoRothEA confidence D]; Egr1 [HOCOMOCO, PAZAR, DoRothEA confidence C]

Target: Doc2a
Identifier: P70611
Protein name: Double C2-like domain-containing protein alpha